Protoheme biosynthesis in Hesseltinella vesiculosa

Class: Porphyrin-containing compound metabolism. Proteins placed by automatic annotation (unreviewed entries).

Sub-pathway: protoheme from protoporphyrin-IX
Step 1 of 1: protoporphyrin ferrochelatase (EC 4.98.1.1). Genes: DM01DRAFT_1335516 (A0A1X2GJ73)
  heme b + 2 H(+) = protoporphyrin IX + Fe(2+) [RHEA:22584]
